Pathway: ErbB signaling pathway - Trachypithecus francoisi (Francois's langur)
KEGG pathway tfn04012
Organism: Trachypithecus francoisi (Francois's langur) (Eukaryotes > Animals > Mammals > Primates)
The steps and any description are KEGG's general ones. This genome's genes are matched to them by orthology.
Class: Environmental Information Processing > Signal transduction

The ErbB family of receptor tyrosine kinases (RTKs) couples binding of extracellular growth factor ligands to intracellular signaling pathways regulating diverse biologic responses, including proliferation, differentiation, cell motility, and survival. Ligand binding to the four closely related members of this RTK family -epidermal growth factor receptor (EGFR, also known as ErbB-1 or HER1), ErbB-2 (HER2), ErbB-3 (HER3), and ErbB-4 (HER4)-induces the formation of receptor homo- and heterodimers and the activation of the intrinsic kinase domain, resulting in phosphorylation on specific tyrosine residues (pY) within the cytoplasmic tail. Signaling effectors containing binding pockets for pY-containing peptides are recruited to activated receptors and induce the various signaling pathways. The Shc- and/or Grb2-activated mitogen-activated protein kinase (MAPK) pathway is a common target downstream of all ErbB receptors. Similarly, the phosphatidylinositol-3-kinase (PI-3K) pathway is directly or indirectly activated by most ErbBs. Several cytoplasmic docking proteins appear to be recruited by specific ErbB receptors and less exploited by others. These include the adaptors Crk, Nck, the phospholipase C gamma (PLCgamma), the intracellular tyrosine kinase Src, or the Cbl E3 ubiquitin protein ligase.

## Interactions and regulation (reference wiring, genes placed by orthology)
Key: -> activation, -| inhibition, => induced expression, =| repressed expression, --- binding, -+- dissociation, ..> indirect effect, -/- lost interaction, ... state change.
EGF -> EGFR
EGFR -> PLCG1/PLCG2; STAT5A/117066965 [STAT5B]; CRK/CRKL; SHC1 group (SHC1, SHC2, SHC3, SHC4) (phosphorylation)
EGFR -> SRC; GRB2
PLCG1/PLCG2 is linked to CAMK2A group (CAMK2A, CAMK2B, CAMK2G, CAMK2D) via D-myo-Inositol 1,4,5-trisphosphate
PLCG1/PLCG2 is linked to PRKCA/PRKCB/PRKCG via Diacylglycerol
SRC -> PTK2 (phosphorylation)
CRK/CRKL -> ABL1/ABL2
SHC1 group -> GRB2
GRB2 -> SOS1/SOS2
SOS1/SOS2 -> HRAS/NRAS
HRAS/NRAS -> BRAF group (BRAF, RAF1, ARAF, 117084479 [RAF1])
BRAF group -> MAP2K1/MAP2K2 (phosphorylation)
MAP2K1/MAP2K2 -> MAPK3/MAPK1 (phosphorylation)
MAPK3/MAPK1 -> MYC; ELK1/117080423 [ELK1] (phosphorylation)
GRB2 -> GAB1
GAB1 -> PIK3CA group (PIK3CA, PIK3CB, PIK3CD, PIK3R1, PIK3R2, PIK3R3)
PIK3CA group is linked to AKT1/AKT3/AKT2 via Phosphatidylinositol-3,4,5-trisphosphate
AKT1/AKT3/AKT2 -> MTOR (phosphorylation)
AKT1/AKT3/AKT2 -| BAD; GSK3B; CDKN1B; CDKN1A (phosphorylation)
MTOR -> RPS6KB1/RPS6KB2 (phosphorylation)
MTOR -| EIF4EBP1/117077273 [EIF4EBP1] (phosphorylation)
EGFR -> PLCG1/PLCG2; CBL/CBLB; STAT5A/117066965 [STAT5B]; CRK/CRKL (phosphorylation)
EGFR -> SRC; GRB2
EGFR ..> NCK1/NCK2
NCK1/NCK2 -> PAK1 group (PAK1, PAK2, PAK3, PAK4, PAK5, PAK6)
PAK1 group ..> MAP2K4/MAP2K7
MAP2K4/MAP2K7 -> MAPK9/MAPK8/MAPK10 (phosphorylation)
MAPK9/MAPK8/MAPK10 -> JUN; ELK1/117080423 [ELK1] (phosphorylation)
TGFA -> EGFR
AREG -> EGFR
BTC -> EGFR; 117094169 [ERBB4]
117094169 [ERBB4] -> SHC1 group (phosphorylation)
117094169 [ERBB4] -> GRB2; PIK3CA group
117094169 [ERBB4] -> STAT5A/117066965 [STAT5B] (phosphorylation)
HBEGF -> EGFR; 117094169 [ERBB4]
EREG -> EGFR; 117094169 [ERBB4]
ERBB2 -> SHC1 group (phosphorylation)
ERBB2 -> GRB2
NRG1 -> ERBB3; 117094169 [ERBB4]
ERBB3 -> PIK3CA group
NRG2 -> ERBB3; 117094169 [ERBB4]
the complex of ERBB3 + ERBB2 -> SHC1 group (phosphorylation)
the complex of ERBB3 + ERBB2 -> GRB2
117082149 [NRG3] -> 117094169 [ERBB4]
NRG4 -> 117094169 [ERBB4]
the complex of 117094169 [ERBB4] + ERBB2 -> SHC1 group (phosphorylation)
the complex of 117094169 [ERBB4] + ERBB2 -> GRB2; PIK3CA group

## Genes
PIK3CA (117083761): phosphatidylinositol 4,5-bisphosphate 3-kinase catalytic subunit alpha isoform isoform X1 [K00922; EC 2.7.1.153]
PIK3CB (117084122): phosphatidylinositol 4,5-bisphosphate 3-kinase catalytic subunit beta isoform [K00922; EC 2.7.1.153]
PIK3CD (117093348): phosphatidylinositol 4,5-bisphosphate 3-kinase catalytic subunit delta isoform isoform X1 [K00922; EC 2.7.1.153]
PLCG1 (117068778): 1-phosphatidylinositol 4,5-bisphosphate phosphodiesterase gamma-1 isoform X1 [K01116; EC 3.1.4.11]
BAD (117080612): bcl2-associated agonist of cell death [K02158]
PIK3R1 (117065206): phosphatidylinositol 3-kinase regulatory subunit alpha isoform X1 [K02649]
PIK3R2 (117075022): phosphatidylinositol 3-kinase regulatory subunit beta [K02649]
PIK3R3 (117092662): phosphatidylinositol 3-kinase regulatory subunit gamma isoform X1 [K02649]
PRKCA (117067396): protein kinase C alpha type isoform X1 [K02677; EC 2.7.11.13]
HRAS (117081688): GTPase HRas isoform X1 [K02833]
GSK3B (117083458): glycogen synthase kinase-3 beta isoform X1 [K03083; EC 2.7.11.26]
SOS1 (117062427): son of sevenless homolog 1 isoform X1 [K03099]
SOS2 (117069667): LOW QUALITY PROTEIN: son of sevenless homolog 2 [K03099]
EGF (117085785): pro-epidermal growth factor isoform X1 [K04357]
EGFR (117073506): epidermal growth factor receptor isoform X1 [K04361; EC 2.7.10.1]
GRB2 (117066678): growth factor receptor-bound protein 2 [K04364]
BRAF (117072297): serine/threonine-protein kinase B-raf isoform X1 [K04365; EC 2.7.11.1]
RAF1 (117083269): RAF proto-oncogene serine/threonine-protein kinase isoform X1 [K04366; EC 2.7.11.1]
117084479: LOW QUALITY PROTEIN: RAF proto-oncogene serine/threonine-protein kinase-like [K04366; EC 2.7.11.1]
MAP2K1 (117070473): dual specificity mitogen-activated protein kinase kinase 1 [K04368; EC 2.7.12.2]
MAP2K2 (117076490): dual specificity mitogen-activated protein kinase kinase 2 [K04369; EC 2.7.12.2]
MAPK3 (117087606): mitogen-activated protein kinase 3 isoform X1 [K04371; EC 2.7.11.24]
MAPK1 (117096627): mitogen-activated protein kinase 1 [K04371; EC 2.7.11.24]
ELK1 (117078321): ETS domain-containing protein Elk-1 isoform X1 [K04375]
117080423: ETS domain-containing protein Elk-1 [K04375]
MYC (117078846): myc proto-oncogene protein [K04377]
PAK1 (117081589): serine/threonine-protein kinase PAK 1 isoform X1 [K04409; EC 2.7.11.1]
PAK2 (117084453): serine/threonine-protein kinase PAK 2 [K04410; EC 2.7.11.1]
MAP2K4 (117067678): dual specificity mitogen-activated protein kinase kinase 4 isoform X1 [K04430; EC 2.7.12.2]
MAP2K7 (117074239): dual specificity mitogen-activated protein kinase kinase 7 isoform X1 [K04431; EC 2.7.12.2]
CRK (117067958): adapter molecule crk isoform X1 [K04438]
CRKL (117096632): crk-like protein [K04438]
MAPK9 (117065429): mitogen-activated protein kinase 9 isoform X1 [K04440; EC 2.7.11.24]
MAPK8 (117082864): mitogen-activated protein kinase 8 isoform X1 [K04440; EC 2.7.11.24]
MAPK10 (117085362): mitogen-activated protein kinase 10 isoform X1 [K04440; EC 2.7.11.24]
JUN (117091985): transcription factor AP-1 [K04448]
AKT1 (117071286): RAC-alpha serine/threonine-protein kinase [K04456; EC 2.7.11.1]
AKT3 (117076331): RAC-gamma serine/threonine-protein kinase isoform X1 [K04456; EC 2.7.11.1]
AKT2 (117091956): RAC-beta serine/threonine-protein kinase isoform X1 [K04456; EC 2.7.11.1]
CAMK2A (117065600): calcium/calmodulin-dependent protein kinase type II subunit alpha isoform X1 [K04515; EC 2.7.11.17]
CAMK2B (117073301): calcium/calmodulin-dependent protein kinase type II subunit beta isoform X1 [K04515; EC 2.7.11.17]
CAMK2G (117081990): calcium/calmodulin-dependent protein kinase type II subunit gamma isoform X1 [K04515; EC 2.7.11.17]
CAMK2D (117085812): calcium/calmodulin-dependent protein kinase type II subunit delta isoform X1 [K04515; EC 2.7.11.17]
RPS6KB1 (117067326): ribosomal protein S6 kinase beta-1 isoform X1 [K04688; EC 2.7.11.1]
RPS6KB2 (117080241): ribosomal protein S6 kinase beta-2 isoform X1 [K04688; EC 2.7.11.1]
CBL (117081759): E3 ubiquitin-protein ligase CBL isoform X1 [K04707; EC 2.3.2.27]
ERBB2 (117067088): receptor tyrosine-protein kinase erbB-2 isoform X1 [K05083; EC 2.7.10.1]
ERBB3 (117089952): receptor tyrosine-protein kinase erbB-3 isoform X1 [K05084; EC 2.7.10.1]
117094169: receptor tyrosine-protein kinase erbB-4 [K05085; EC 2.7.10.1]
NRG1 (117094588): pro-neuregulin-1, membrane-bound isoform isoform X1 [K05455]
NRG2 (117065765): pro-neuregulin-2, membrane-bound isoform isoform X1 [K05456]
117082149: pro-neuregulin-3, membrane-bound isoform-like [K05457]
NRG4 (117071240): pro-neuregulin-4, membrane-bound isoform isoform X1 [K05458]
SRC (117068749): proto-oncogene tyrosine-protein kinase Src [K05704; EC 2.7.10.2]
PTK2 (117079459): focal adhesion kinase 1 isoform X1 [K05725; EC 2.7.10.2]
PAK3 (117077479): serine/threonine-protein kinase PAK 3 isoform X1 [K05733; EC 2.7.11.1]
PAK4 (117092503): serine/threonine-protein kinase PAK 4 [K05734; EC 2.7.11.1]
PAK6 (117070877): serine/threonine-protein kinase PAK 6 [K05735; EC 2.7.11.1]
PAK5 (117068468): LOW QUALITY PROTEIN: serine/threonine-protein kinase PAK 5 [K05736; EC 2.7.11.1]
PLCG2 (117088112): 1-phosphatidylinositol 4,5-bisphosphate phosphodiesterase gamma-2 [K05859; EC 3.1.4.11]
SHC1 (117075160): SHC-transforming protein 1 isoform X1 [K06279]
ABL1 (117073329): tyrosine-protein kinase ABL1 isoform X1 [K06619; EC 2.7.10.2]
CDKN1B (117090495): cyclin-dependent kinase inhibitor 1B isoform X1 [K06624]
CDKN1A (117087134): cyclin-dependent kinase inhibitor 1 [K06625]
MTOR (117093322): serine/threonine-protein kinase mTOR isoform X1 [K07203; EC 2.7.11.1]
117077273: eukaryotic translation initiation factor 4E binding protein 1 [K07205]
EIF4EBP1 (117094781): eukaryotic translation initiation factor 4E-binding protein 1 [K07205]
NCK1 (117084144): NCK adaptor protein 1 [K07365]
NRAS (117074634): GTPase NRas [K07828]
HBEGF (117065760): heparin-binding EGF-like growth factor [K08523]
TGFA (117061979): protransforming growth factor alpha isoform X1 [K08774]
ARAF (117078298): serine/threonine-protein kinase A-Raf [K08845; EC 2.7.11.1]
ABL2 (117076751): tyrosine-protein kinase ABL2 isoform X1 [K08887; EC 2.7.10.2]
GAB1 (117085965): GRB2-associated-binding protein 1 [K09593]
AREG (117085480): amphiregulin [K09782]
BTC (117085479): betacellulin [K09783]
EREG (117085482): proepiregulin [K09784]
STAT5A (117066964): LOW QUALITY PROTEIN: signal transducer and activator of transcription 5A [K11223]
117066965: signal transducer and activator of transcription 5B isoform X1 [K11224]
SHC2 (117074894): SHC-transforming protein 2 isoform X1 [K17447]
SHC3 (117098366): SHC-transforming protein 3 [K17448]
SHC4 (117070688): SHC-transforming protein 4 [K17449]
PRKCB (117087485): protein kinase C beta type isoform X1 [K19662; EC 2.7.11.13]
PRKCG (117091710): protein kinase C gamma type isoform X1 [K19663; EC 2.7.11.13]
NCK2 (117062258): NCK adaptor protein 2 [K19862]
CBLB (117083570): E3 ubiquitin-protein ligase CBL-B isoform X1 [K22517; EC 2.3.2.27]
